A KEGG organism pathway
Organism: Vanessa cardui (painted lady) (Eukaryotes > Animals > Insects > Lepidoptera)
The steps and any description are KEGG's general ones. This genome's genes are matched to them by orthology.

Reactions
  Ammonia => L-Glutamine. ATP + L-Glutamate + Ammonia <=> ADP + Orthophosphate + L-Glutamine (R00253, EC 6.3.1.2). Catalysed by glutamine synthetase: 124542878, 124530550, 124533618, 124533619.
  L-Glutamate <=> Ammonia. L-Glutamate + NAD+ + H2O <=> 2-Oxoglutarate + Ammonia + NADH + H+ (R00243, EC 1.4.1.3). Catalysed by glutamate dehydrogenase (NAD(P)+): Gdh (124535094).
  L-Glutamate <=> Ammonia. L-Glutamate + NADP+ + H2O <=> 2-Oxoglutarate + Ammonia + NADPH + H+ (R00248, EC 1.4.1.3). Catalysed by glutamate dehydrogenase (NAD(P)+): Gdh.
  L-Glutamine => L-Glutamate. 2 L-Glutamate + NAD+ <=> L-Glutamine + 2-Oxoglutarate + NADH + H+ (R00093, EC 1.4.1.14). Catalysed by glutamate synthase (NADH): Gogat (124530588).
  CO2 => HCO3-. HCO3- + H+ <=> CO2 + H2O (R10092, EC 4.2.1.1). Catalysed by carbonic anhydrase: 124530330, 124532424, CAH9 (124532506), CAH3 (124532613), 124532550; carbonic anhydrase: CAHbeta (124535946); carbonic anhydrase 2: 124532426; carbonic anhydrase 4: 124535273, 124535358.

This pathway is Nitrogen metabolism - Vanessa cardui (painted lady).
KEGG pathway vcd00910
Class: Metabolism > Energy metabolism

The biological process of the nitrogen cycle is a complex interplay among different microorganisms catalyzing different reactions, where nitrogen is found in various oxidation states ranging from +5 in nitrate to -3 in ammonia. The core nitrogen cycle involves four reduction pathways and two oxidation pathways. Nitrogen fixation is the process of reducing atmospheric molecular nitrogen to ammonia, a biologically useful reduced form incorporated into amino acids and other vital compounds. The ability of fixing atmospheric nitrogen by the nitrogenase enzyme complex is present in restricted prokaryotes (diazotrophs). The other reduction pathways are assimilatory nitrate reduction and dissimilatory nitrate reduction both for conversion to ammonia, and denitrification. Denitrification is a respiration in which nitrate or nitrite is reduced as a terminal electron acceptor under low oxygen or anoxic conditions, producing gaseous nitrogen compounds (N2, NO and N2O) to the atmosphere. The two oxidation pathways are nitrification and anaerobic ammonium oxidation (anammox). Nitrification is the oxidation of ammonia (NH3) with oxygen into nitrite followed by the oxidation of nitrite into nitrate. The first step is performed by ammonia-oxidizing microorganisms (e.g., Nitrosomonas and Nitrosococcus) and the second step by nitrite-oxidizing microorganisms (e.g., Nitrobacter). Anammox is a biochemical process of oxidizing ammonium (NH4+) into dinitrogen gas (N2) using nitrite as an electron acceptor. It occurs in the anammoxosome, a membrane bound compartment inside the cytoplasm, of anammox bacteria (e.g., Planctomycetes).
